Pathway: Cysteine and methionine metabolism - Companilactobacillus farciminis
KEGG pathway lfm00270
Organism: Companilactobacillus farciminis (Prokaryotes > Bacteria > Bacilli > Companilactobacillus)
Projected from a reference pathway through KEGG orthologs, so not all of it need apply to this organism.
Class: Metabolism > Amino acid metabolism

Cysteine biosynthesis, serine => cysteine (module M00021, complete in this genome)
(1) L-Serine <=> O-Acetyl-L-serine. L-Serine + Acetyl-CoA <=> O-Acetyl-L-serine + CoA (R00586, EC 2.3.1.30). Catalysed by serine O-acetyltransferase: LF20184_03285.
(2) O-Acetyl-L-serine + Hydrogen sulfide => L-Cysteine. O-Acetyl-L-serine + Hydrogen sulfide <=> L-Cysteine + Acetate (R00897, EC 2.5.1.47). Catalysed by cysteine synthase: LF20184_03280.

Methionine biosynthesis, aspartate => homoserine => methionine (module M00017, partly present)
(1) L-Aspartate => 4-Phospho-L-aspartate. ATP + L-Aspartate <=> ADP + 4-Phospho-L-aspartate (R00480, EC 2.7.2.4). Catalysed by aspartate kinase: LF20184_09985, LF20184_04375.
(2) 4-Phospho-L-aspartate => L-Aspartate 4-semialdehyde. L-Aspartate 4-semialdehyde + Orthophosphate + NADP+ <=> 4-Phospho-L-aspartate + NADPH + H+ (R02291, EC 1.2.1.11). Catalysed by aspartate-semialdehyde dehydrogenase: LF20184_04410.
(3) L-Aspartate 4-semialdehyde <=> L-Homoserine. L-Homoserine + NAD+ <=> L-Aspartate 4-semialdehyde + NADH + H+ (R01773, EC 1.1.1.3). Catalysed by homoserine dehydrogenase: LF20184_09990. Alternatively: L-Homoserine + NADP+ <=> L-Aspartate 4-semialdehyde + NADPH + H+ (R01775, EC 1.1.1.3). Catalysed by homoserine dehydrogenase: LF20184_09990.
(4) L-Homoserine <=> O-Succinyl-L-homoserine. Reaction R01777. No gene is listed for this step.
(5) O-Succinyl-L-homoserine => L-Cystathionine. Reaction R03260. No gene is listed for this step.
(6) From the product of step 3: L-Homoserine => O-Phospho-L-homoserine. ATP + L-Homoserine <=> ADP + O-Phospho-L-homoserine (R01771, EC 2.7.1.39). Catalysed by homoserine kinase: LF20184_10000.
(7) O-Phospho-L-homoserine => L-Cystathionine. Reaction R13363. No gene is listed for this step.
(8) L-Cystathionine => L-Homocysteine. L-Cystathionine + H2O <=> L-Homocysteine + Ammonia + Pyruvate (R01286, EC 4.4.1.13). Catalysed by cysteine-S-conjugate beta-lyase: LF20184_05385, LF20184_00875; cysteine-S-conjugate beta-lyase: LF20184_08395, LF20184_12200.
(9) L-Homocysteine => L-Methionine. 5-Methyltetrahydropteroyltri-L-glutamate + L-Homocysteine <=> Tetrahydropteroyltri-L-glutamate + L-Methionine (R04405, EC 2.1.1.14). Catalysed by 5-methyltetrahydropteroyltriglutamate--homocysteine methyltransferase: LF20184_02335.

Cysteine biosynthesis, methionine => cysteine (module M00609, partly present)
(1) L-Methionine => S-Adenosyl-L-methionine. Orthophosphate + Diphosphate + S-Adenosyl-L-methionine <=> ATP + L-Methionine + H2O (R00177, EC 2.5.1.6). Catalysed by S-adenosylmethionine synthetase: LF20184_04455.
(2) S-Adenosyl-L-methionine => S-Adenosyl-L-homocysteine. Reaction R10404. No gene is listed for this step.
(3) S-Adenosyl-L-homocysteine => S-Ribosyl-L-homocysteine. S-Adenosyl-L-homocysteine + H2O <=> S-Ribosyl-L-homocysteine + Adenine (R00194, EC 3.2.2.9). Catalysed by adenosylhomocysteine nucleosidase: LF20184_07815.
(4) S-Ribosyl-L-homocysteine => L-Homocysteine. S-Ribosyl-L-homocysteine <=> (S)-4,5-Dihydroxypentane-2,3-dione + L-Homocysteine (R01291, EC 4.4.1.21). Catalysed by S-ribosylhomocysteine lyase: LF20184_05370.
(5) L-Homocysteine => L-Cystathionine. Reaction R10305. No gene is listed for this step.
(6) L-Cystathionine <=> L-Cysteine. Reaction R01001. No gene is listed for this step.

Further reactions
* 5'-Methylthioadenosine => 5-Methylthio-D-ribose. 5'-Methylthioadenosine + H2O <=> Adenine + 5-Methylthio-D-ribose (R01401, EC 3.2.2.9). Catalysed by adenosylhomocysteine nucleosidase: LF20184_07815.
* L-Homocysteine => L-Methionine. S-Methyl-L-methionine + L-Homocysteine <=> 2 L-Methionine (R11063, EC 2.1.1.10). Catalysed by homocysteine S-methyltransferase: LF20184_11765.
* 2-Oxobutanoate <=> (S)-2-Aminobutanoate. (S)-2-Aminobutanoate + 2-Oxoglutarate <=> 2-Oxobutanoate + L-Glutamate (R10991, EC 2.6.1.42). Catalysed by branched-chain amino acid aminotransferase: LF20184_03165.
* L-Cysteine <=> Pyruvate. L-Cysteine + H2O <=> Hydrogen sulfide + Pyruvate + Ammonia (R00782, EC 4.4.1.13). Catalysed by cysteine-S-conjugate beta-lyase: LF20184_05385, LF20184_00875; cysteine-S-conjugate beta-lyase: LF20184_08395, LF20184_12200.
* Mercaptopyruvate => 3-Mercaptolactate. 3-Mercaptolactate + NAD+ <=> Mercaptopyruvate + NADH + H+ (R03104, EC 1.1.1.27). Catalysed by L-lactate dehydrogenase: LF20184_11285, LF20184_11290, LF20184_10450.
* L-Cystine => Thiocysteine. L-Cystine + H2O <=> Pyruvate + Ammonia + Thiocysteine (R02408, EC 4.4.1.13). Catalysed by cysteine-S-conjugate beta-lyase: LF20184_05385, LF20184_00875; cysteine-S-conjugate beta-lyase: LF20184_08395, LF20184_12200.
* L-Serine => Dehydroalanine. L-Serine <=> Dehydroalanine + H2O (R00590, EC 4.3.1.17). Catalysed by L-serine dehydratase: LF20184_01740, LF20184_01745.
* O-Phospho-L-serine <=> 3-Phosphonooxypyruvate. O-Phospho-L-serine + 2-Oxoglutarate <=> 3-Phosphonooxypyruvate + L-Glutamate (R04173, EC 2.6.1.52). Catalysed by phosphoserine aminotransferase: LF20184_05490.
* 3-Phosphonooxypyruvate <=> 3-Phospho-D-glycerate. 3-Phospho-D-glycerate + NAD+ <=> 3-Phosphonooxypyruvate + NADH + H+ (R01513, EC 1.1.1.95). Catalysed by D-3-phosphoglycerate dehydrogenase / 2-oxoglutarate reductase: LF20184_05495.
* O-Phospho-L-serine => L-Cysteine. O-Phospho-L-serine + Hydrogen sulfide <=> L-Cysteine + Orthophosphate (R07274, EC 2.5.1.47). Catalysed by cysteine synthase: LF20184_03280.

Modules complete in this genome
* Cysteine biosynthesis, serine => cysteine (M00021)
